MapMan bin: RNA biosynthesis > RNA polymerase II-dependent transcription > transcription co-activation > TFIId complex > component TAF15
Species: Elaeis guineensis
Database: MapMan bin assignment (PLAZA 5.0)
Identifier: 15.3.4.2.10
Parent bin: RNA biosynthesis > RNA polymerase II-dependent transcription > transcription co-activation > TFIId complex

Genes assigned to this bin (1):
- p5.00_sc00475_p0004
